One subsystem of Nostoc_muscorum_FACHB-395_SEED_model (elenagasl/regolith-fertilization-models), a genome-scale metabolic model of Desmonostoc muscorum: 4 reactions and 2 genes.
The model file names no subsystems; reactions are grouped by the subsystem or pathway that their identifiers have in BiGG, VMH, KEGG or MetaCyc, so a group may be only a fragment of its pathway.

1. 1D myo Inositol 1 phosphate phosphohydrolase, EC 3.1.3.25
   H2O + Inositol 1-phosphate -> Phosphate + L-Inositol  (cytosol_0)
   Genes: fig|2692907.3.peg.5184

2. 1-phosphatidyl-1D-myo-inositol-3,4-bisphosphate 4-phosphohydrolase, EC 3.1.3.66
   H2O + 1-Phosphatidyl-1D-myo-inositol 3,4-bisphosphate <-> Phosphate + H+ + 1-Phosphatidyl-1D-myo-inositol 3-phosphate  (cytosol_0)
   Genes: fig|2692907.3.peg.4508

3. D-myo-Inositol-3,4-bisphosphate 4-phosphohydrolase, EC 3.1.3.66
   H2O + Inositol 3,4-bisphosphate <-> Phosphate + 2 H+ + Inositol 3-phosphate  (cytosol_0)
   Genes: fig|2692907.3.peg.4508

4. 1D myo Inositol 4 phosphate phosphohydrolase, EC 3.1.3.25
   H2O + Inositol 4-phosphate -> Phosphate + L-Inositol  (cytosol_0)
   Genes: fig|2692907.3.peg.5184

Subsystem: Inositol phosphate metabolism